Organism: [Eubacterium] siraeum DSM 15702. Proteins placed by automatic annotation (unreviewed entries).

Member: pyridoxal 5'-phosphate synthase (glutamine hydrolyzing) (EC 4.3.3.6). Genes: pdxS (EUBSIR_01665, B0MPA6)
  aldehydo-D-ribose 5-phosphate + D-glyceraldehyde 3-phosphate + L-glutamine = pyridoxal 5'-phosphate + L-glutamate + phosphate + 3 H2O + H(+) [RHEA:31507]
Member: pyridoxal 5'-phosphate synthase (glutamine hydrolyzing) (EC 4.3.3.6); glutaminase (EC 3.5.1.2). Genes: pdxT (EUBSIR_01663, B0MPA4)
  aldehydo-D-ribose 5-phosphate + D-glyceraldehyde 3-phosphate + L-glutamine = pyridoxal 5'-phosphate + L-glutamate + phosphate + 3 H2O + H(+) [RHEA:31507]
  L-glutamine + H2O = L-glutamate + NH4(+) [RHEA:15889]

Pathway: pyridoxal 5'-phosphate biosynthesis (cofactor biosynthesis) in [Eubacterium] siraeum DSM 15702.
